# Cornified envelope formation - Elizabethkingia ursingii
KEGG pathway ego04382
Organism: Elizabethkingia ursingii (Prokaryotes > Bacteria > Bacteroidota > Elizabethkingia)
The steps and any description are KEGG's general ones. This genome's genes are matched to them by orthology.
Class: Organismal Systems > Development and regeneration

[Genes]
BBD34_10510: short-chain dehydrogenase/reductase [K04708; EC 1.1.1.102]
BBD34_01640: aminopeptidase [K01372; EC 3.4.22.40]
BBD34_11075: histidine ammonia-lyase [K01745; EC 4.3.1.3]
